Organism: Gelidibacter salicanalis. Proteins placed by automatic annotation (unreviewed entries).

Sub-pathway: L-tryptophan from chorismate
Step 2 of 5: anthranilate phosphoribosyltransferase (EC 2.4.2.18). Genes: trpD (ES711_00615, A0A5C7APY0)
  N-(5-phospho-beta-D-ribosyl)anthranilate + diphosphate = 5-phospho-alpha-D-ribose 1-diphosphate + anthranilate [RHEA:11768]
Step 3 of 5: phosphoribosylanthranilate isomerase (EC 5.3.1.24). Genes: trpF (ES711_00605, A0A5C7AV90)
  N-(5-phospho-beta-D-ribosyl)anthranilate = 1-(2-carboxyphenylamino)-1-deoxy-D-ribulose 5-phosphate [RHEA:21540]
Step 4 of 5: indole-3-glycerol-phosphate synthase (EC 4.1.1.48). Genes: trpC (ES711_00610, A0A5C7ANU1)
  1-(2-carboxyphenylamino)-1-deoxy-D-ribulose 5-phosphate + H(+) = (1S,2R)-1-C-(indol-3-yl)glycerol 3-phosphate + CO2 + H2O [RHEA:23476]
Step 5 of 5: tryptophan synthase (EC 4.2.1.20). Genes: trpB (ES711_00600, A0A5C7AR10), trpA (ES711_00590, A0A5C7AXI8)
  (1S,2R)-1-C-(indol-3-yl)glycerol 3-phosphate + L-serine = D-glyceraldehyde 3-phosphate + L-tryptophan + H2O [RHEA:10532]

Pathway: L-tryptophan biosynthesis (amino-acid biosynthesis) in Gelidibacter salicanalis.
